MapMan bin: Protein biosynthesis > ribosome biogenesis > small ribosomal subunit (SSU) > SSU processome > pre-40S ribosomal subunit nuclear assembly > UtpC module
Species: Secale cereale
Database: MapMan bin assignment (PLAZA 5.0)
Identifier: 17.1.3.2.1.4
Parent bin: Protein biosynthesis > ribosome biogenesis > small ribosomal subunit (SSU) > SSU processome > pre-40S ribosomal subunit nuclear assembly
Child terms with annotated genes: Protein biosynthesis > ribosome biogenesis > small ribosomal subunit (SSU) > SSU processome > pre-40S ribosomal subunit nuclear assembly > UtpC module > assembly factor (UTP22) (1); Protein biosynthesis > ribosome biogenesis > small ribosomal subunit (SSU) > SSU processome > pre-40S ribosomal subunit nuclear assembly > UtpC module > assembly factor (RRP7) (2)

Protein biosynthesis > ribosome biogenesis > small ribosomal subunit (SSU) > SSU processome > pre-40S ribosomal subunit nuclear assembly > UtpC module > assembly factor (UTP22) (1):
GWHGASIY025220

Protein biosynthesis > ribosome biogenesis > small ribosomal subunit (SSU) > SSU processome > pre-40S ribosomal subunit nuclear assembly > UtpC module > assembly factor (RRP7) (2):
GWHGASIY000896, GWHGASIY033052
